A KEGG organism pathway
Organism: Finegoldia magna (Prokaryotes > Bacteria > other Bacillota > Finegoldia)
Genes are placed on KEGG's reference pathway by orthology. The organism may not use every step.

## Reaction sequence 1 (genes listed for only part of it)
1. L-Aspartate => 4-Phospho-L-aspartate. ATP + L-Aspartate <=> ADP + 4-Phospho-L-aspartate (R00480, EC 2.7.2.4). Catalysed by aspartate kinase: FMG_0317.
2. 4-Phospho-L-aspartate => L-Aspartate 4-semialdehyde. L-Aspartate 4-semialdehyde + Orthophosphate + NADP+ <=> 4-Phospho-L-aspartate + NADPH + H+ (R02291, EC 1.2.1.11). Catalysed by aspartate-semialdehyde dehydrogenase: FMG_0318.
3. L-Aspartate 4-semialdehyde <=> L-Homoserine. L-Homoserine + NAD+ <=> L-Aspartate 4-semialdehyde + NADH + H+ (R01773, EC 1.1.1.3). Catalysed by homoserine dehydrogenase: FMG_0319. Alternatively: L-Homoserine + NADP+ <=> L-Aspartate 4-semialdehyde + NADPH + H+ (R01775, EC 1.1.1.3). Catalysed by homoserine dehydrogenase: FMG_0319.
4. L-Homoserine <=> O-Succinyl-L-homoserine. Reaction R01777. No gene is listed for this step.
5. O-Succinyl-L-homoserine => L-Cystathionine. Reaction R03260. No gene is listed for this step.
6. From the product of step 3: L-Homoserine => O-Phospho-L-homoserine. Reaction R01771. No gene is listed for this step.
7. O-Phospho-L-homoserine => L-Cystathionine. Reaction R13363. No gene is listed for this step.
8. L-Cystathionine => L-Homocysteine. L-Cystathionine + H2O <=> L-Homocysteine + Ammonia + Pyruvate (R01286, EC 4.4.1.13). Catalysed by cysteine-S-conjugate beta-lyase: FMG_1465.
9. L-Homocysteine => L-Methionine. 5-Methyltetrahydropteroyltri-L-glutamate + L-Homocysteine <=> Tetrahydropteroyltri-L-glutamate + L-Methionine (R04405, EC 2.1.1.14). Catalysed by 5-methyltetrahydropteroyltriglutamate--homocysteine methyltransferase: FMG_0388.

## Reaction sequence 2 (genes listed for only part of it)
1. L-Methionine => S-Adenosyl-L-methionine. Orthophosphate + Diphosphate + S-Adenosyl-L-methionine <=> ATP + L-Methionine + H2O (R00177, EC 2.5.1.6). Catalysed by S-adenosylmethionine synthetase: FMG_1158.
2. S-Adenosyl-L-methionine => S-Adenosyl-L-homocysteine. Reaction R10404. No gene is listed for this step.
3. S-Adenosyl-L-homocysteine => S-Ribosyl-L-homocysteine. S-Adenosyl-L-homocysteine + H2O <=> S-Ribosyl-L-homocysteine + Adenine (R00194, EC 3.2.2.9). Catalysed by adenosylhomocysteine nucleosidase: FMG_1222.
4. S-Ribosyl-L-homocysteine => L-Homocysteine. S-Ribosyl-L-homocysteine <=> (S)-4,5-Dihydroxypentane-2,3-dione + L-Homocysteine (R01291, EC 4.4.1.21). Catalysed by S-ribosylhomocysteine lyase: FMG_0716.
5. L-Homocysteine => L-Cystathionine. Reaction R10305. No gene is listed for this step.
6. L-Cystathionine <=> L-Cysteine. Reaction R01001. No gene is listed for this step.

## Further reactions
5'-Methylthioadenosine => 5-Methylthio-D-ribose. 5'-Methylthioadenosine + H2O <=> Adenine + 5-Methylthio-D-ribose (R01401, EC 3.2.2.9). Catalysed by adenosylhomocysteine nucleosidase: FMG_1222.
S-Adenosyl-L-methionine => S-Adenosyl-L-homocysteine. S-Adenosyl-L-methionine + DNA cytosine <=> S-Adenosyl-L-homocysteine + 5-Methylcytosine in DNA (R04858, EC 2.1.1.37). Catalysed by DNA (cytosine-5)-methyltransferase 1: FMG_0955, FMG_P0072, FMG_P0143.
2-Oxobutanoate <=> (S)-2-Aminobutanoate. (S)-2-Aminobutanoate + 2-Oxoglutarate <=> 2-Oxobutanoate + L-Glutamate (R10991, EC 2.6.1.42). Catalysed by branched-chain amino acid aminotransferase: FMG_1138.
(S)-2-Aminobutanoate => gamma-L-Glutamyl-L-2-aminobutyrate. ATP + L-Glutamate + (S)-2-Aminobutanoate <=> ADP + Orthophosphate + gamma-L-Glutamyl-L-2-aminobutyrate (R10993, EC 6.3.2.2). Catalysed by glutamate---cysteine ligase: FMG_1566.
L-Cysteine <=> Pyruvate. L-Cysteine + H2O <=> Hydrogen sulfide + Pyruvate + Ammonia (R00782, EC 4.4.1.13). Catalysed by cysteine-S-conjugate beta-lyase: FMG_1465.
3-Sulfino-L-alanine => 3-Sulfinylpyruvate. 3-Sulfino-L-alanine + 2-Oxoglutarate <=> 3-Sulfinylpyruvate + L-Glutamate (R02619, EC 2.6.1.1). Catalysed by aspartate aminotransferase: FMG_0750.
L-Cysteine <=> Mercaptopyruvate. L-Cysteine + 2-Oxoglutarate <=> Mercaptopyruvate + Glutamate (R00896, EC 2.6.1.1). Catalysed by aspartate aminotransferase: FMG_0750.
L-Cysteate <=> 3-Sulfopyruvate. L-Cysteate + 2-Oxoglutarate <=> 3-Sulfopyruvate + L-Glutamate (R02433, EC 2.6.1.1). Catalysed by aspartate aminotransferase: FMG_0750.
L-Cystine => Thiocysteine. L-Cystine + H2O <=> Pyruvate + Ammonia + Thiocysteine (R02408, EC 4.4.1.13). Catalysed by cysteine-S-conjugate beta-lyase: FMG_1465.
L-Serine => Dehydroalanine. L-Serine <=> Dehydroalanine + H2O (R00590, EC 4.3.1.17). Catalysed by L-serine dehydratase: FMG_1503, FMG_1504.

This pathway is Cysteine and methionine metabolism - Finegoldia magna.
KEGG pathway fma00270
Class: Metabolism > Amino acid metabolism
